Organism: Anopheles sinensis. Proteins placed by automatic annotation (unreviewed entries).

Member: tRNA carboxymethyluridine synthase (EC 2.3.1.311). Genes: ASIC010630 (A0A084VXY9)
  uridine(34) in tRNA + acetyl-CoA + S-adenosyl-L-methionine + H2O = 5-(carboxymethyl)uridine(34) in tRNA + 5'-deoxyadenosine + L-methionine + CoA + 2 H(+) [RHEA:61020]
Other members. Genes: ASIC008940 (A0A084VTR6), ASIC011134 (A0A084VZE7), ASIC012956 (A0A084W473), ASIC013328 (A0A084W5A5), ASIC013785 (A0A084W683), ASIC014700 (A0A084W8Y4), ASIC016102 (A0A084WCP7), ASIC016339 (A0A084WDC6), ASIC016377 (A0A084WDG0), ASIC000414 (A0A084WUY1)

Pathway: 5-methoxycarbonylmethyl-2-thiouridine-tRNA biosynthesis (trna modification) in Anopheles sinensis.
